Peptidoglycan biosynthesis in Geotoga petraea

Class: Cell wall biogenesis. Proteins placed by automatic annotation (unreviewed entries).

Member: UDP-N-acetylmuramate dehydrogenase (EC 1.3.1.98). Genes: murB (SAMN04488588_0153, A0A1G6HWP5)
  UDP-N-acetyl-alpha-D-muramate + NADP(+) = UDP-N-acetyl-3-O-(1-carboxyvinyl)-alpha-D-glucosamine + NADPH + H(+) [RHEA:12248]
Member: glutamate racemase (EC 5.1.1.3). Genes: murI (SAMN04488588_0140, A0A1G6HVF3)
  L-glutamate = D-glutamate [RHEA:12813]
Member: UDP-N-acetylmuramoyl-L-alanine--D-glutamate ligase (EC 6.3.2.9). Genes: murD (SAMN04488588_1578, A0A1G6NLK8)
  UDP-N-acetyl-alpha-D-muramoyl-L-alanine + D-glutamate + ATP = UDP-N-acetyl-alpha-D-muramoyl-L-alanyl-D-glutamate + ADP + phosphate + H(+) [RHEA:16429]
Member: UDP-N-acetylglucosamine 1-carboxyvinyltransferase (EC 2.5.1.7). Genes: murA (SAMN04488588_1076, A0A1G6LN69)
  phosphoenolpyruvate + UDP-N-acetyl-alpha-D-glucosamine = UDP-N-acetyl-3-O-(1-carboxyvinyl)-alpha-D-glucosamine + phosphate [RHEA:18681]
Member: UDP-N-acetylmuramate--L-alanine ligase (EC 6.3.2.8). Genes: SAMN04488588_1575 (A0A1G6NM24)
  UDP-N-acetyl-alpha-D-muramate + L-alanine + ATP = UDP-N-acetyl-alpha-D-muramoyl-L-alanine + ADP + phosphate + H(+) [RHEA:23372]
Member: UDP-N-acetylmuramoyl-tripeptide--D-alanyl-D-alanine ligase (EC 6.3.2.10). Genes: SAMN04488588_1580 (A0A1G6NLG9)
  D-alanyl-D-alanine + UDP-N-acetyl-alpha-D-muramoyl-L-alanyl-gamma-D-glutamyl-meso-2,6-diaminopimelate + ATP = UDP-N-acetyl-alpha-D-muramoyl-L-alanyl-gamma-D-glutamyl-meso-2,6-diaminopimeloyl-D-alanyl-D-alanine + ADP + phosphate + H(+) [RHEA:28374]
Member: phospho-N-acetylmuramoyl-pentapeptide-transferase (EC 2.7.8.13). Genes: mraY (SAMN04488588_1579, A0A1G6NL07)
  UDP-N-acetyl-alpha-D-muramoyl-L-alanyl-gamma-D-glutamyl-meso-2,6-diaminopimeloyl-D-alanyl-D-alanine + di-trans,octa-cis-undecaprenyl phosphate = di-trans,octa-cis-undecaprenyl diphospho-N-acetyl-alpha-D-muramoyl-L-alanyl-D-glutamyl-meso-2,6-diaminopimeloyl-D-alanyl-D-alanine + UMP [RHEA:28386]
Member: undecaprenyldiphospho-muramoylpentapeptide beta-N-acetylglucosaminyltransferase (EC 2.4.1.227). Genes: murG (SAMN04488588_1576, A0A1G6NKQ3)
  di-trans,octa-cis-undecaprenyl diphospho-N-acetyl-alpha-D-muramoyl-L-alanyl-D-glutamyl-meso-2,6-diaminopimeloyl-D-alanyl-D-alanine + UDP-N-acetyl-alpha-D-glucosamine = di-trans,octa-cis-undecaprenyl diphospho-[N-acetyl-alpha-D-glucosaminyl-(1->4)]-N-acetyl-alpha-D-muramoyl-L-alanyl-D-glutamyl-meso-2,6-diaminopimeloyl-D-alanyl-D-alanine + UDP + H(+) [RHEA:31227]
Other members. Genes: murJ (SAMN04488588_0150, A0A1G6HWJ3), SAMN04488588_1270 (A0A1G6M8R5), murE (SAMN04488588_1581, A0A1G6NLN3)
